One subsystem of AGORA2 Vibrio rotiferianus DAT722, a genome-scale metabolic model of Vibrio rotiferianus DAT722, version 2.01: 4 reactions and 3 genes.

1. GTP Cyclohydrolase I, EC 3.5.4.16
   GTP + H2O → 7,8-dihydroneopterin 3-triphosphate(4-) + Formate + H+  (cytosol)
   Genes: Vibrio_rotiferianus_DAT722__.RAST.CDS.778
   Rhea 17476; KEGG R00424; MetaNetX MNXR100453

2. Tetrahydrobiopterin-4A-Carbinolamine Dehydratase
   4a-hydroxytetrahydrobiopterin → 6,7-dihydrobiopterin + H2O  (cytosol)
   Genes: Vibrio_rotiferianus_DAT722__.RAST.CDS.1492
   MetaNetX MNXR104802

3. 6, 7-Dihydropteridine Reductase, EC 1.5.1.34
   6,7-dihydrobiopterin + H+ + NADH → NAD+ + 5,6,7,8-tetrahydrobiopterin  (cytosol)
   Genes: Vibrio_rotiferianus_DAT722__.RAST.CDS.1466
   MetaNetX MNXR97436

4. NADPH:6, 7-Dihydropteridine Oxidoreductase Ec:1.5.1.34
   6,7-dihydrobiopterin + H+ + NADPH → NADP+ + 5,6,7,8-tetrahydrobiopterin  (cytosol)
   Genes: Vibrio_rotiferianus_DAT722__.RAST.CDS.1466
   MetaNetX MNXR105334

Subsystem: Tetrahydrobiopterin metabolism